# Retinol metabolism - Artibeus jamaicensis (Jamaican fruit-eating bat)
KEGG pathway ajm00830
Organism: Artibeus jamaicensis (Jamaican fruit-eating bat) (Eukaryotes > Animals > Mammals > Chiroptera)
The steps and any description are KEGG's general ones. This genome's genes are matched to them by orthology.
Class: Metabolism > Metabolism of cofactors and vitamins

Reactions:
- beta-Carotene => Retinal. beta-Carotene + Oxygen <=> 2 Retinal (R00032, EC 1.13.11.63). Catalysed by beta-carotene 15,15'-dioxygenase: BCO1 (119047106).
- Retinal => Retinoate. Retinal + NAD+ + H2O <=> Retinoate + NADH + H+ (R02123, EC 1.2.1.36). Catalysed by retinal dehydrogenase: ALDH1A1 (119045588), ALDH1A3 (119049791), ALDH1A2 (119053478).
- Retinoate => all-trans-Retinoyl-beta-glucuronide. Retinoate + UDP-glucuronate <=> all-trans-Retinoyl-beta-glucuronide + UDP (R02902, EC 2.4.1.17). Catalysed by glucuronosyltransferase: 119043920, UGT2B17 (119043922), 119043925, UGT2A1 (119043927), 119048258, 119048433, UGT1A1 (119061001).
- Retinoate => all-trans-18-Hydroxyretinoic acid. Retinoate + [Reduced NADPH---hemoprotein reductase] + Oxygen <=> all-trans-18-Hydroxyretinoic acid + [Oxidized NADPH---hemoprotein reductase] + H2O (R08390, EC 1.14.14.1, 1.14.14.-). Catalysed by cytochrome P450 family 1 subfamily A1: 119041322, 119041329; cytochrome P450 family 2 subfamily B: 119042877; cytochrome P450 family 2 subfamily C: 119064549; cytochrome P450 family 26 subfamily A: 119057754; cytochrome P450 family 26 subfamily B: 119035082; cytochrome P450 family 26 subfamily C: 119057718.
- Retinoate => all-trans-5,6-Epoxyretinoic acid. Retinoate + NADPH + H+ + Oxygen <=> all-trans-5,6-Epoxyretinoic acid + NADP+ + H2O (R08391, EC 1.14.14.1). Catalysed by cytochrome P450 family 2 subfamily B: 119042877; cytochrome P450 family 2 subfamily S1: 119058447.
- Retinoate => all-trans-4-Hydroxyretinoic acid. Retinoate + [Reduced NADPH---hemoprotein reductase] + Oxygen <=> all-trans-4-Hydroxyretinoic acid + [Oxidized NADPH---hemoprotein reductase] + H2O (R08392, EC 1.14.14.1, 1.14.14.-). Catalysed by cytochrome P450 family 1 subfamily A1: 119041322, 119041329; cytochrome P450 family 1 subfamily A2: 119046569; cytochrome P450 family 2 subfamily B: 119042877; cytochrome P450 family 2 subfamily C: 119064549; cytochrome P450 family 2 subfamily S1: 119058447; cytochrome P450 family 2 subfamily W1: 119043754; cytochrome P450 family 26 subfamily A: 119057754; cytochrome P450 family 26 subfamily B: 119035082; cytochrome P450 family 26 subfamily C: 119057718.
- Retinal => Retinoate. Retinal + Oxygen + H2O <=> Retinoate + Hydrogen peroxide (R02125, EC 1.2.3.1). Catalysed by aldehyde oxidase: AOX1 (119065501), 119065518.
- 11-cis-Retinal <=> 11-cis-Retinol. 11-cis-Retinol + NAD+ <=> 11-cis-Retinal + NADH + H+ (R03048, EC 1.1.1.315, 1.1.1.-). Catalysed by 11-cis-retinol dehydrogenase / 3alpha-hydroxysteroid dehydrogenase: RDH5 (119048530); retinol dehydrogenase 10: RDH10 (119044138).
- 11-cis-Retinol => 11-cis-Retinyl palmitate. Palmitoyl-CoA + 11-cis-Retinol <=> CoA + 11-cis-Retinyl palmitate (R08381, EC 2.3.1.76). Catalysed by diacylglycerol O-acyltransferase 1: DGAT1 (119064708).
- 11-cis-Retinol => 11-cis-Retinyl palmitate. Palmitoylphosphatidylcholine + 11-cis-Retinol <=> 11-cis-Retinyl palmitate + 2-Acyl-sn-glycero-3-phosphocholine (R08389, EC 2.3.1.135). Catalysed by phosphatidylcholine-retinol O-acyltransferase: LRAT (119065916).
- 11-cis-Retinal <=> 11-cis-Retinol. 11-cis-Retinol + NADP+ <=> 11-cis-Retinal + NADPH + H+ (R08380, EC 1.1.1.-). Catalysed by retinol dehydrogenase 10: RDH10; retinol dehydrogenase 11: RDH11 (119034814).
- 9-cis-Retinol <=> 9-cis-Retinal. 9-cis-Retinol + NAD+ <=> 9-cis-Retinal + NADH + H+ (R08382, EC 1.1.1.315). Catalysed by 11-cis-retinol dehydrogenase / 3alpha-hydroxysteroid dehydrogenase: RDH5.
- 9-cis-Retinal => 9-cis-Retinoic acid. 9-cis-Retinal + Oxygen + H2O <=> 9-cis-Retinoic acid + Hydrogen peroxide (R08384, EC 1.2.3.1). Catalysed by aldehyde oxidase: AOX1, 119065518.
- 9-cis-Retinal => 9-cis-Retinoic acid. 9-cis-Retinal + NAD+ + H2O <=> 9-cis-Retinoic acid + NADH + H+ (R08385, EC 1.2.1.36). Catalysed by retinal dehydrogenase: ALDH1A1, ALDH1A3, ALDH1A2.
- 9-cis-Retinol <=> 9-cis-Retinal. 9-cis-Retinol + NADP+ <=> 9-cis-Retinal + NADPH + H+ (R08383, EC 1.1.1.-). Catalysed by dehydrogenase/reductase SDR family member 4: 119037244; retinol dehydrogenase 11: RDH11; retinol dehydrogenase 12: RDH12 (119034816).
- Retinol <=> Retinal. Retinol + NAD+ <=> Retinal + NADH + H+ (R02124, EC 1.1.1.1, 1.1.1.105). Catalysed by S-(hydroxymethyl)glutathione dehydrogenase / alcohol dehydrogenase: ADH5 (119046528); retinol dehydrogenase / 3alpha-hydroxysteroid dehydrogenase: DHRS9 (119045844); retinol dehydrogenase 16: RDH16 (119062529); alcohol dehydrogenase 1/7: 119054086, ADH1C (128627587); alcohol dehydrogenase 6: ADH6 (119061895); alcohol dehydrogenase 4: ADH4 (119037837); all-trans-retinol dehydrogenase (NAD+): 119065586; dehydrogenase/reductase SDR family member 7C: DHRS7C (119063591).
- Retinol => Retinyl ester. Acyl-CoA + Retinol <=> CoA + Retinyl ester (R02366, EC 2.3.1.76). Catalysed by diacylglycerol O-acyltransferase 1: DGAT1; diacylglycerol O-acyltransferase 2-like protein 4: 119040225.
- Retinyl ester => Retinol. Retinyl palmitate + H2O <=> Retinol + Hexadecanoic acid (R02368, EC 3.1.1.-). Catalysed by patatin-like phospholipase domain-containing protein 4: PNPLA4 (119058381).
- Retinol <=> Retinyl palmitate. Palmitoyl-CoA + Retinol <=> CoA + Retinyl palmitate (R02367, EC 2.3.1.76). Catalysed by diacylglycerol O-acyltransferase 1: DGAT1; diacylglycerol O-acyltransferase 2-like protein 4: 119040225.
- Retinol => all-trans-13,14-Dihydroretinol. all-trans-13,14-Dihydroretinol + Acceptor <=> Retinol + Reduced acceptor (R07163, EC 1.3.99.23). Catalysed by all-trans-retinol 13,14-reductase: RETSAT (119059854).
- Retinol <=> Retinal. Retinol + NADP+ <=> Retinal + NADPH + H+ (R08379, EC 1.1.1.300, 1.1.1.-). Catalysed by short-chain dehydrogenase/reductase 3: DHRS3 (119064076); dehydrogenase/reductase SDR family member 4: 119037244; retinol dehydrogenase 8: RDH8 (119035834); retinol dehydrogenase 10: RDH10; retinol dehydrogenase 11: RDH11; retinol dehydrogenase 12: RDH12; retinol dehydrogenase 13: RDH13 (119059972).
- Retinol => Retinyl ester. Phosphatidylcholine + Retinol <=> 2-Acyl-sn-glycero-3-phosphocholine + Retinyl ester (R08387, EC 2.3.1.135). Catalysed by phosphatidylcholine-retinol O-acyltransferase: LRAT.
- Retinyl ester => 11-cis-Retinol. Retinyl ester + H2O <=> 11-cis-Retinol + Fatty acid (R08388, EC 3.1.1.64). Catalysed by retinoid isomerohydrolase / lutein isomerase: RPE65 (119049324).
